tetrahydrofolate biosynthesis I

Organism: Arabidopsis thaliana Ler
Source: LerCyc enzyme list, placed on PMN pathways by enzyme name (computationally predicted pathway/genome database)

Steps:
1. (7,8-dihydropterin-6-yl)methyl diphosphate + 4-aminobenzoate => 7,8-dihydropteroate + diphosphate (EC 2.5.1.15; H2PTEROATESYNTH-RXN)
   enzyme: dihydropteroate synthase, encoded by GENE-AXX17_AT1G63240, GENE-AXX17_AT4G34400, GENE-AXX17_AT2G14540
2. L-glutamate + 7,8-dihydropteroate + ATP => H+ + 7,8-dihydrofolate monoglutamate + phosphate + ADP (EC 6.3.2.12; DIHYDROFOLATESYNTH-RXN)
   enzyme: dihydrofolate synthetase, encoded by GENE-AXX17_AT5G39230
3. a 7,8-dihydrofolate + NADPH + H+ => a tetrahydrofolate + NADP+ (EC 1.5.1.3; DIHYDROFOLATEREDUCT-RXN)
   enzyme: dihydrofolate reductase, encoded by GENE-AXX17_AT2G11420, GENE-AXX17_AT4G28240, GENE-AXX17_AT2G11440, GENE-AXX17_AT2G17080, GENE-AXX17_AT4G39570

Genes (9): GENE-AXX17_AT1G63240, GENE-AXX17_AT4G34400, GENE-AXX17_AT2G14540, GENE-AXX17_AT5G39230, GENE-AXX17_AT2G11420, GENE-AXX17_AT4G28240, GENE-AXX17_AT2G11440, GENE-AXX17_AT2G17080, GENE-AXX17_AT4G39570

Identifier: PWY-6614
Synonyms: folic acid biosynthesis I; folate biosynthesis I; THF biosynthesis I
Pathway class: Folate Biosynthesis
Linked pathways: 5,6,7,8-tetrahydrofolate -> folate polyglutamylation; (7,8-dihydropterin-6-yl)methyl diphosphate -> 6-hydroxymethyl-dihydropterin diphosphate biosynthesis I; 4-aminobenzoate -> 4-aminobenzoate biosynthesis; a tetrahydrofolate -> folate polyglutamylation
Evidence in the reference record: experimental

Summary (from the reference record of this pathway):
General Background Tetrahydrofolate (vitamin B9) and its derivatives, commonly termed folates, are essential cofactors that facilitate the transfer of one-carbon units from donor molecules into important biosynthetic pathways leading to methionine, purine, and pyrimidine biosynthesis. Folates also mediate the interconversion of serine and glycine, play a role in histidine catabolism [PMID 11001804], and in plants are also involved in photorespiration, amino acid metabolism and chloroplastic protein biosynthesis [PMID 11960743] [PMID 12644692]. Folates are abundant in green leaves, and folic acid was initially isolated from a large amount (four tons) of spinach leaves. The name folate is derived from the Latin folium (leaf) [PMID 3067148]. Folates are modified by the addition of glutamate moieties conjugated one to another via a series of γ-glutamyl links to form an oligo-γ-glutamyl tail. The polyglutamylated forms are usually preferred by the enzymes that use folates since the turnover rate of those compounds is markedly increased [PMID 9190084]. In addition, in eukaryotic cells the glutamylated forms of folate facilitate the retention of the vitamin within the cell and its subcellular compartments [PMID 1916088]. The product of this pathway, tetrahydropteroyl mono-L-glutamate (tetrahydropteroylmonoglutamate, H4PteGlu1, THF), is merely the parent structure of this large family of coenzymes. Members of the family differ in the oxidation state of the pteridine ring, the character of the one-carbon substituent at the N5 and N10 positions (see folate transformations I), and the number of conjugated glutamate residues (see folate polyglutamylation). About This Pathway This pathway for the de novo biosynthesis of folates is found in bacteria, fungi, and plants. Folates are tripartite molecules and are made up of a pterin, 4-aminobenzoate and L-glutamate moieties. The first two are synthesized from GTP and chorismate, respectively (see pathway 6-hydroxymethyl-dihydropterin diphosphate biosynthesis I for the biosynthesis of the former). The consecutive action of the FolK, FolP, FolC, and FolA enzymes finally produces the final product, tetrahydropteroyl mono-L-glutamate [PMID 12039964]. In plants the pterin moiety is formed from GTP in the cytosol, which couples to pABA (synthesized in plastids) in mitochondria followed by subsequent glutamylation and reduction steps which may take place in cytosol, mitochondria and plastids [PMID 11960743, 11752472]. The recent discovery that folylpolyglutamate synthases are present in cytosol, mitochondria and plastids with each of them encoded by a different gene in Arabidopsis thaliana [PMID 11752472] points to the fact that at least parts of the pathway can be carried out independently in those compartments. In addition to the de novo pathway, many organisms also possess salvage pathways that are used to re-synthesize tetrahydrofolate from breakdown products of folates in the cell, such as 5 or 10-formyl-tetrahydrofolate. About Folates In Animals While plants and many microorganisms can synthesize folate coenzymes by the de novo synthesis pathway, vertebrates are absolutely dependent on nutritional sources, making folate a vitamin. Food folates exist mainly as N5-methyl-tetrahydropteroyl mono-L-glutamate (5-methyl-H4PteGlun) and 10-formyl-tetrahydrofolate mono-L-glutamate (formyl-H4PteGlun) [PMID 405403]. Polyglutamyl folates are hydrolyzed to folylmonoglutamates by γ-glutamyl hydrolase, and metabolized within the enterocyte into 5-methyl-H4PteGlu1. This monoglutamyl folate coenzyme is the plasma form of the vitamin [PMID 13906633, 2736319], and is transported to peripheral tissues where it is demethylated by the vitamin B12-dependent folylpolyglutamate γ-glutamyl hydrolase to monoglutamyl tetrahydrofolate (H4PteGlu1). Insufficient supply of the vitamin in vertebrates leads to anemia in adults, and has been shown to cause neural tube malformation in human embryos [PMID 11744531]. In addition, folate defficiency has been linked to a number of other birth defects, several types of cancer, dementia, affective disorders, Down's syndrom, and serious conditions affecting pregnancy outcome (for a review, see [PMID 11001804]).
